Pyridoxal phosphate biosynthesis in Desulfurivibrio alkaliphilus AHT 2

Genome GCF_000092205.1 (Thermodesulfobacteriota); 3 of 8 orthologous groups present.

- dxs, Deoxyxylulose-5-phosphate synthase (COG1154; EC 2.2.1.7): DAAHT2_RS05265 (WP_013163260.1, 636 aa)
- pdxA, 4-hydroxy-L-threonine phosphate dehydrogenase PdxA (COG1995; EC 1.1.1.262): DAAHT2_RS05935 (WP_013163392.1, 356 aa)
- pdxJ, Pyridoxine 5'-phosphate synthase PdxJ (COG0854; EC 2.6.99.2): DAAHT2_RS14190 (WP_013162690.1, 398 aa)
Not found in this genome: PdxB (COG1052), pdxK (COG2240), pdxH (COG0259), SNZ1 (COG0214), SNZ2 (COG0311)
